abscisic acid biosynthesis

Organism: Panicum virgatum
Source: SwitchgrassCyc enzyme list, placed on PMN pathways by enzyme name (computationally predicted pathway/genome database)

Reactions in order:
1. violaxanthin => trans-neoxanthin (EC 5.3.99.9; RXN1F-155)
   no enzyme is linked to this step in the database
2. trans-neoxanthin => 9'-cis-neoxanthin (EC 5.2.1; RXN-8074)
   no enzyme is linked to this step in the database
3. 9'-cis-neoxanthin + dioxygen => 2-cis,4-trans-xanthoxin + (3S,5R,6R)-3,5-dihydroxy-6,7-didehydro-5,6-dihydro-12'-apo-β-caroten-12'-al (EC 1.13.11.51; RXN-698)
   enzyme: 9-cis-epoxycarotenoid dioxygenase, encoded by Pavir.9NG185200, Pavir.4KG066800, Pavir.6NG211200, Pavir.2KG206800, Pavir.1NG444800, Pavir.2KG052832, Pavir.3NG277000, Pavir.9KG071000, Pavir.3KG548600, Pavir.1KG467300, Pavir.7NG042300, Pavir.2NG169400, Pavir.2NG041500, Pavir.4NG059200
4. 2-cis,4-trans-xanthoxin + NAD+ => (+)-cis-abscisic aldehyde + NADH + H+ (EC 1.1.1.288; 1.1.1.288-RXN)
   enzyme: xanthoxin dehydrogenase, encoded by Pavir.8KG253200, Pavir.3NG140724, Pavir.9KG471800, Pavir.9KG399954, Pavir.8NG146906, Pavir.8NG303400, Pavir.8NG257205, Pavir.9NG062049, Pavir.9NG709900
5. (+)-cis-abscisic aldehyde + H2O + dioxygen => H+ + 2-cis-abscisate + hydrogen peroxide (EC 1.2.3.14; 1.2.3.14-RXN)
   no enzyme is linked to this step in the database

Genes (23): Pavir.9NG185200, Pavir.4KG066800, Pavir.6NG211200, Pavir.2KG206800, Pavir.1NG444800, Pavir.2KG052832, Pavir.3NG277000, Pavir.9KG071000, Pavir.3KG548600, Pavir.1KG467300, Pavir.7NG042300, Pavir.2NG169400, Pavir.2NG041500, Pavir.4NG059200, Pavir.8KG253200, Pavir.3NG140724, Pavir.9KG471800, Pavir.9KG399954, Pavir.8NG146906, Pavir.8NG303400, Pavir.8NG257205, Pavir.9NG062049, Pavir.9NG709900

Identifier: PWY-695
Synonyms: ABA synthesis
Pathway class: Abscisic Acid Biosynthesis
Linked pathways: 2-cis-abscisate -> abscisic acid degradation to phaseic acid -> abscisic acid degradation by glucosylation
Expected taxonomic range: Embryophyta
Evidence in the reference record: experimental
References: PMID 15862093, 12692318

Summary (from the reference record of this pathway):
Abscisic acid was initially thought to induce abscission of leaves. Now, however, abscission is known to be regulated by ethylene. Accumulation of ABA during seed development has been associated with maturation of the seed, development of desiccation tolerance and suppression of vivipary. Rapid increases of ABA has also been linked to water stress-induced closure of stomata. (Buchanan et al, Biochemistry and Molecular Biology of Plants).
